Organism: Pseudorhizobium flavum. Proteins placed by automatic annotation (unreviewed entries).

Sub-pathway: D-ribose 5-phosphate from D-ribulose 5-phosphate (non-oxidative stage)
Step 1 of 1: ribose-5-phosphate isomerase (EC 5.3.1.6). Genes: rpiA (HNQ75_000814, A0A7W9YXG2)
  aldehydo-D-ribose 5-phosphate = D-ribulose 5-phosphate [RHEA:14657]

Sub-pathway: D-glyceraldehyde 3-phosphate and beta-D-fructose 6-phosphate from D-ribose 5-phosphate and D-xylulose 5-phosphate (non-oxidative stage)
Step 2 of 3: transaldolase (EC 2.2.1.2). Genes: tal (HNQ75_002646, A0A7X0DF01)
  D-sedoheptulose 7-phosphate + D-glyceraldehyde 3-phosphate = D-erythrose 4-phosphate + beta-D-fructose 6-phosphate [RHEA:17053]

Sub-pathway: D-ribulose 5-phosphate from D-glucose 6-phosphate (oxidative stage)
Step 1 of 3: glucose-6-phosphate dehydrogenase (NADP(+)) (EC 1.1.1.49); glucose-6-phosphate dehydrogenase [NAD(P)(+)] (EC 1.1.1.363). Genes: zwf (HNQ75_001895, A0A7X0DCK2)
  D-glucose 6-phosphate + NADP(+) = 6-phospho-D-glucono-1,5-lactone + NADPH + H(+) [RHEA:15841]
Step 2 of 3: 6-phosphogluconolactonase (EC 3.1.1.31). Genes: pgl (HNQ75_001894, A0A7W9YYF1)
  6-phospho-D-glucono-1,5-lactone + H2O = 6-phospho-D-gluconate + H(+) [RHEA:12556]
Step 3 of 3: phosphogluconate dehydrogenase (NADP(+)-dependent, decarboxylating) (EC 1.1.1.44). Genes: HNQ75_000755 (A0A7W9YUT9)
  6-phospho-D-gluconate + NADP(+) = D-ribulose 5-phosphate + CO2 + NADPH [RHEA:10116]

Pathway: pentose phosphate pathway (carbohydrate degradation) in Pseudorhizobium flavum.
